Organism: Quercus lobata
Source: MapMan bin assignment (PLAZA 5.0)

Genes assigned to this bin (2):
- QL08p054329
- QL08p054317

MapMan bin: Vesicle trafficking > exocytic trafficking > Exocyst complex > component SEC8
Identifier: 22.5.1.5
Parent bin: Vesicle trafficking > exocytic trafficking > Exocyst complex
